Urate degradation in Streptomyces arboris

Class: Purine metabolism. Proteins placed by automatic annotation (unreviewed entries).

Sub-pathway: (S)-allantoin from urate
Step 1 of 3: factor independent urate hydroxylase (EC 1.7.3.3). Genes: pucL (F5983_08080, A0A5N5F3I1)
  urate + O2 + H2O = 5-hydroxyisourate + H2O2 [RHEA:21368]
